Pathway: Maturity onset diabetes of the young - Camelus dromedarius (Arabian camel)
KEGG pathway cdk04950
Organism: Camelus dromedarius (Arabian camel) (Eukaryotes > Animals > Mammals > Artiodactyla)
Projected from a reference pathway through KEGG orthologs, so not all of it need apply to this organism.
Class: Human Diseases > Endocrine and metabolic disease

About 2-5% of type II diabetic patients suffer from a monogenic disease with autosomal dominant inheritance. This monogenic form of type II diabetes is called maturity onset diabetes of the young (MODY). We now know that MODY is caused by heterozygous mutations in at least five genes encoding transcription factors: HNF4alpha (MODY1), HNF1alpha (MODY3), PDX1 (MODY4), HNF1beta (MODY5) and NEUROD1 (MODY6). MODY2, which is so far the only subtype not related to a transcription factor, is caused by mutations in the glucokinase gene. Mutations of MODY transcription factor genes lead to abnormal expression of genes involved in pancreatic islet development and metabolism.

## Interactions and regulation (reference wiring, genes placed by orthology)
* HHEX acts indirectly on PDX1.
* PDX1 induces expression of NR5A2.
* MNX1 acts indirectly on PDX1.
* ONECUT1 induces expression of PDX1.
* ONECUT1 induces expression of HNF1B and NEUROG3.
* NEUROG3 induces expression of NKX2-2, PAX6, PAX4 and NEUROD1.
* NKX2-2 acts indirectly on NKX6-1.
* HES1 inhibits NEUROG3.
* FOXA2 induces expression of PDX1.
* PDX1 induces expression of NKX6-1 and HNF4A.
* HNF4A induces expression of PKLR and SLC2A2.
* MAFA induces expression of PDX1 and INS.
* PAX6 induces expression of PDX1, IAPP, GCK and INS.
* HNF1A induces expression of HNF4A, HNF4G and FOXA3.
* NKX2-2 induces expression of INS, GCK and IAPP.
* NEUROD1 induces expression of INS, GCK and IAPP.

## Genes
* INS (116152037): insulin [K04526]
* HES1 (105101259): transcription factor HES-1 [K06054]
* HNF4A (105087113): hepatocyte nuclear factor 4-alpha isoform X4 [K07292]
* SLC2A2 (105086009): solute carrier family 2, facilitated glucose transporter member 2 isoform X1 [K07593]
* PDX1 (105086580): pancreas/duodenum homeobox protein 1 [K07594]
* MAFA (105103887): LOW QUALITY PROTEIN: transcription factor MafA [K07595]
* HHEX (105084235): hematopoietically-expressed homeobox protein HHEX [K08024]
* MNX1 (105098270): LOW QUALITY PROTEIN: motor neuron and pancreas homeobox protein 1 [K08025]
* ONECUT1 (105086830): hepatocyte nuclear factor 6 [K08026]
* NR5A2 (105090840): nuclear receptor subfamily 5 group A member 2 isoform X1 [K08027]
* NEUROG3 (105099879): neurogenin-3 [K08028]
* NKX2-2 (105101554): homeobox protein Nkx-2.2 isoform X1 [K08029]
* NKX6-1 (105092209): LOW QUALITY PROTEIN: homeobox protein Nkx-6.1 [K08030]
* PAX6 (105106645): paired box protein Pax-6 isoform X1 [K08031]
* PAX4 (105085429): paired box protein Pax-4 [K08032]
* NEUROD1 (105098758): neurogenic differentiation factor 1 [K08033]
* HNF1B (105097858): hepatocyte nuclear factor 1-beta isoform X1 [K08034]
* FOXA2 (105101689): LOW QUALITY PROTEIN: hepatocyte nuclear factor 3-beta [K08035]
* HNF1A (105102001): hepatocyte nuclear factor 1-alpha isoform X1 [K08036]
* HNF4G (105088542): hepatocyte nuclear factor 4-gamma isoform X1 [K08037]
* FOXA3 (105095470): hepatocyte nuclear factor 3-gamma [K08038]
* IAPP (116150337): LOW QUALITY PROTEIN: islet amyloid polypeptide [K08039]
* BHLHA15 (105099403): class A basic helix-loop-helix protein 15 [K08040]
* PKLR (105088819): pyruvate kinase PKLR isoform X1 [K12406; EC 2.7.1.40]
* GCK (105092330): hexokinase-4 [K12407; EC 2.7.1.2]
* RFX6 (105088337): DNA-binding protein RFX6 [K19521]
